EMBL GEMs Lactobacillus acetotolerans NBRC 13120: Glycine and Serine Metabolism
Organism: Lactobacillus acetotolerans NBRC 13120
5 reactions and 3 genes.
The model file names no subsystems; reactions are grouped by the subsystem or pathway that their identifiers have in BiGG, VMH, KEGG or MetaCyc, so a group may be only a fragment of its pathway.

1. D-serine dehydrogenase (DSERDHr)
   Nicotinamide adenine dinucleotide phosphate + D-Serine <=> 2-Aminomalonate semialdehyde + H+ + Nicotinamide adenine dinucleotide phosphate - reduced  (cytosol)
   Genes: WP_060459849.1

2. L-serine dehydrogenase (LSERDHr), EC 1.1.1.276
   Nicotinamide adenine dinucleotide phosphate + L-Serine <=> 2-Aminomalonate semialdehyde + H+ + Nicotinamide adenine dinucleotide phosphate - reduced  (cytosol)
   Genes: WP_060459849.1

3. Glycine hydroxymethyltransferase, reversible (GHMT2r), EC 2.1.2.1
   L-Serine + 5,6,7,8-Tetrahydrofolate <=> Glycine + H2O + 5,10-Methylenetetrahydrofolate  (cytosol)
   Genes: WP_060459178.1

4. Glycine C-acetyltransferase (GLYAT), EC 2.3.1.37
   Acetyl-CoA + Glycine <=> L-2-Amino-3-oxobutanoate + Coenzyme A  (cytosol)

5. Glycerate kinase (GLYCK2), EC 2.7.1.31
   ATP + (R)-Glycerate => D-Glycerate 2-phosphate + ADP + H+  (cytosol)
   Genes: WP_060459590.1